UDP-N-acetyl-alpha-D-glucosamine biosynthesis in Strix occidentalis caurina

Class: Nucleotide-sugar biosynthesis. Proteins placed by automatic annotation (unreviewed entries).

Sub-pathway: N-acetyl-alpha-D-glucosamine 1-phosphate from alpha-D-glucosamine 6-phosphate (route I)
Step 1 of 2: glucosamine-phosphate N-acetyltransferase (EC 2.3.1.4). Genes: ENSSOCG00000014163.1 (A0A8D0FSI1)
  D-glucosamine 6-phosphate + acetyl-CoA = N-acetyl-D-glucosamine 6-phosphate + CoA + H(+) [RHEA:10292]
Step 2 of 2: phosphoacetylglucosamine mutase (EC 5.4.2.3). Genes: ENSSOCG00000012665.1 (A0A8D0KXL5)
  N-acetyl-alpha-D-glucosamine 1-phosphate = N-acetyl-D-glucosamine 6-phosphate [RHEA:23804]

Sub-pathway: alpha-D-glucosamine 6-phosphate from D-fructose 6-phosphate
Step 1 of 1: glutamine--fructose-6-phosphate transaminase (isomerizing) (EC 2.6.1.16). Genes: ENSSOCG00000014084.1 (A0A8D0FR45), ENSSOCG00000011057.1 (A0A8D0KWF2)
  D-fructose 6-phosphate + L-glutamine = D-glucosamine 6-phosphate + L-glutamate [RHEA:13237]
